carotenoid cleavage

Organism: Zea mays NC358
Source: MaizeGDB_E2P2_NC358 E2P2 pathway table (computationally predicted pathway/genome database)

Identifier: PWY-6806
Synonyms: carotenoid degradation; apocarotenoid biosynthesis
Pathway class: Metabolic Clusters; Terpenoid Degradation
Evidence in the reference record: experimental
References: PMID 11316814, 19120446, 15342640

Summary (from the reference record of this pathway):
Carotenoid cleavage dioxygenases (CCD) catalyze the oxidative cleavage of C-C double-bonds in carotenoids forming apocarotenoids [PMID 16616608, 20670614]. Apocarotenoids is a diverse class of compounds that play important physiological roles. For example, vitamin A (retinol and retinal) is required for vision in animals, abscisic acid is required for seed development in plants, and many small volatile aroma compounds such as beta-ionone give the characteristic of fruits and flowers. Some CCDs recognize specific carotenoid substrates, whereas others act upon a broad range of substrates. Some cleave specific double bonds while others can cleave double bonds at different positions. So far the best characterized plant CCDs include CCD1, CCD4, CCD7, CCD8, ZCD and LCD. CCD1 and CCD4 have been isolated from a number of plant species [PMID 11316814, 19264332, 15584954, 19120446, 18611853]. They generally show promiscuity in choice of substrates. For example, the rice CCD1, like the Arabidopsis CCD1, cleaves both linear and cyclic carotenoids at the 9,10 and 9',10' positions. In addition, the rice CCD1 also cleaves 5',6' and 7',8' double bonds in combination with cleavage at the 9,10 double bond [PMID 19120446]. The Arabidopsis CCD7 catalyzes a specific asymmetric 9,10-cleavage of beta-carotene to produce beta-ionone (C13) and 10'-apo-beta-carotenal (C27) [PMID 15342640]. 10'-apo-beta-carotenal is further cleaved by CCD8 [PMID 15342640]. ZCD from Crocus sativus is a zeaxanthin-specific CCD that cleaves 7,8(7',8') double bonds [PMID 12509521]. LCD from Bixa orellana is a lycopene-specific CCD that recognizes 5,6(5',6') double bonds [PMID 12829782]. Besides CCDs, Nine-cis-epoxy-carotenoid dioxygenases (NCEDs) is another enzyme class that catalyzes the oxidative cleavage of carotenoids. They specifically cleave the 11,12(11',12') double bond of 9-cis-violaxanthin or 9-cis-neoxanthin which leads to the synthesis of abscisic acid in plants [PMID 11532178].

Reaction steps:
1. β-carotene + dioxygen => all-trans-10'-apo-β-carotenal + β-ionone (EC 1.13.11.71; RXN-10741)
   no enzyme is linked to this step in the database
2. all-trans-10'-apo-β-carotenal + dioxygen => 13-apo-β-carotenone + (2E,4E,6E)-4-methylocta-2,4,6-trienedial (EC 1.13.11.70; RXN-12393)
   enzyme: all-trans-10'-apo-beta-carotenal 13,14-cleaving dioxygenase, encoded by Zm00037ab153840
3. all-trans-lycopene + 2 dioxygen => 4,9-dimethyldodeca-2,4,6,8,10-pentaene-1,12-dial + 2 pseudoionone (RXN-12394)
   no enzyme is linked to this step in the database
4. all-trans-lycopene + 2 dioxygen => 4,9,13-trimethyltetradeca-2,4,6,8,10,12-hexaene-1,14-dial + pseudoionone + geranial (RXN-12395)
   no enzyme is linked to this step in the database
5. all-trans-lycopene + 2 dioxygen => pseudoionone + 4,8,13-trimethylhexadeca-heptaenedial + sulcatone (RXN-12396)
   no enzyme is linked to this step in the database
6. zeaxanthin + 2 dioxygen => crocetin dialdehyde + 2 (3S)-3-hydroxycyclocitral (EC 1.14.99.42; RXN-8469)
   no enzyme is linked to this step in the database
7. all-trans-lycopene + 2 dioxygen => 2 sulcatone + bixin aldehyde (EC 1.13.12; RXN-8236)
   no enzyme is linked to this step in the database
8. violaxanthin + 2 dioxygen => 2 5,6-epoxy-3-hydroxy-9-apo-β-caroten-9-one + 4,9-dimethyldodeca-2,4,6,8,10-pentaene-1,12-dial (EC 1.13.11; RXN-7886)
   no enzyme is linked to this step in the database
9. zeaxanthin + 2 dioxygen => 2 3-hydroxy-β-ionone + 4,9-dimethyldodeca-2,4,6,8,10-pentaene-1,12-dial (EC 1.14.99; RXN-7885)
   no enzyme is linked to this step in the database
10. lutein + 2 dioxygen => 3-hydroxy-β-ionone + 3-hydroxy-9-apo-δ-caroten-9-one + 4,9-dimethyldodeca-2,4,6,8,10-pentaene-1,12-dial (EC 1.13.11; RXN-7884)
   no enzyme is linked to this step in the database
11. β-carotene + 2 dioxygen => 2 β-ionone + 4,9-dimethyldodeca-2,4,6,8,10-pentaene-1,12-dial (EC 1.13.11; RXN-7883)
   no enzyme is linked to this step in the database

Genes (1): Zm00037ab153840
